Organism: Salinisphaera shabanensis E1L3A. Proteins placed by automatic annotation (unreviewed entries).

Sub-pathway: biuret from cyanurate
Step 1 of 1: cyanuric acid amidohydrolase (EC 3.5.2.15). Genes: SSPSH_001376 (U2E793)
  cyanurate + H2O = 1-carboxybiuret + H(+) [RHEA:70363]

Pathway: atrazine degradation (xenobiotic degradation) in Salinisphaera shabanensis E1L3A.
